One subsystem of AGORA2 Lactobacillus pentosus KCA1, a genome-scale metabolic model of Lactobacillus pentosus KCA1, version 2.01: 18 reactions and 2 genes.
Reactions are grouped by the subsystem they have in other AGORA2 strains.

1. Hydrolysis of L-alanyl-L-aspartate, EC 3.4.11.23
   L-alanyl-L-aspartate + H2O ⇌ L-alanine + L-aspartate  (cytoplasm)
   Genes: g.24585.CDS.1684 or g.24585.CDS.1729
   MetaNetX MNXR63966

2. Hydrolysis of L-alanyl-L-glutamine, EC 3.4.11.23
   L-alanyl-L-glutamine + H2O ⇌ L-alanine + L-glutamine  (cytoplasm)
   Genes: g.24585.CDS.1684 or g.24585.CDS.1729
   MetaNetX MNXR63967

3. Hydrolysis of L-alanyl-L-glutamate, EC 3.4.11.23
   L-alanyl-L-glutamate + H2O ⇌ L-alanine + L-glutamate  (cytoplasm)
   Genes: g.24585.CDS.1684 or g.24585.CDS.1729
   MetaNetX MNXR46338

4. Hydrolysis of L-alanylglycine, EC 3.4.11.23
   L-alanylglycine + H2O ⇌ L-alanine + Glycine  (cytoplasm)
   Genes: g.24585.CDS.1684 or g.24585.CDS.1729
   MetaNetX MNXR63968

5. Hydrolysis of L-alanyl-L-histidine, EC 3.4.11.23
   L-alanyl-L-histidine + H2O ⇌ L-alanine + L-histidine  (cytoplasm)
   Genes: g.24585.CDS.1684 or g.24585.CDS.1729
   MetaNetX MNXR63969

6. Hydrolysis of L-alanyl-L-leucine, EC 3.4.11.23
   L-alanyl-L-leucine + H2O ⇌ L-alanine + L-leucine  (cytoplasm)
   Genes: g.24585.CDS.1684 or g.24585.CDS.1729
   MetaNetX MNXR14387

7. Hydrolysis of L-alanyl-L-threonine, EC 3.4.11.23
   L-alanyl-L-threonine + H2O ⇌ L-alanine + L-threonine  (cytoplasm)
   Genes: g.24585.CDS.1684 or g.24585.CDS.1729
   MetaNetX MNXR80879

8. Hydrolysis of L-methionyl-L-alanine, EC 3.4.11.23
   H2O + L-methionyl-L-alanine ⇌ L-alanine + L-methionine  (cytoplasm)
   Genes: g.24585.CDS.1684 or g.24585.CDS.1729
   MetaNetX MNXR80876

9. Hydrolysis of Glycyl-L-methionine, EC 3.4.11.23
   Glycyl-L-methionine + H2O ⇌ Glycine + L-methionine  (cytoplasm)
   Genes: g.24585.CDS.1684 or g.24585.CDS.1729
   MetaNetX MNXR63965

10. Hydrolysis of Glycyl-L-asparagine, EC 3.4.11.23
   Glycyl-L-asparagine + H2O ⇌ L-asparagine + Glycine  (cytoplasm)
   Genes: g.24585.CDS.1684 or g.24585.CDS.1729
   MetaNetX MNXR63971

11. Hydrolysis of Glycyl-L-aspartate, EC 3.4.11.23
   Glycyl-L-aspartate + H2O ⇌ L-aspartate + Glycine  (cytoplasm)
   Genes: g.24585.CDS.1684 or g.24585.CDS.1729
   MetaNetX MNXR63975

12. Hydrolysis of Glycyl-L-glutamine, EC 3.4.11.23
   Glycyl-L-glutamine + H2O ⇌ L-glutamine + Glycine  (cytoplasm)
   Genes: g.24585.CDS.1684 or g.24585.CDS.1729
   MetaNetX MNXR63972

13. Hydrolysis of Glycyl-L-glutamate, EC 3.4.11.23
   Glycyl-L-glutamate + H2O ⇌ L-glutamate + Glycine  (cytoplasm)
   Genes: g.24585.CDS.1684 or g.24585.CDS.1729
   MetaNetX MNXR63973

14. Hydrolysis of Glycylleucine, EC 3.4.11.2
   Glycylleucine + H2O ⇌ Glycine + L-leucine  (cytoplasm)
   Genes: g.24585.CDS.1684 or g.24585.CDS.1729
   MetaNetX MNXR100349

15. Hydrolysis of Glycylphenylalanine, EC 3.4.11.2
   Glycylphenylalanine + H2O ⇌ Glycine + L-phenylalanine  (cytoplasm)
   Genes: g.24585.CDS.1684 or g.24585.CDS.1729
   MetaNetX MNXR100357

16. Hydrolysis of Prolylglycine, EC 3.4.13.18
   Glycylproline + H2O ⇌ Glycine + L-proline  (cytoplasm)
   Genes: g.24585.CDS.1684 or g.24585.CDS.1729
   MetaNetX MNXR100360

17. Hydrolysis of Glycyl-L-tyrosine, EC 3.4.11.23
   Glycyl-L-tyrosine + H2O ⇌ Glycine + L-tyrosine  (cytoplasm)
   Genes: g.24585.CDS.1684 or g.24585.CDS.1729
   MetaNetX MNXR29607

18. Gly-Cys aminopeptidase
   Gly-Cys + H2O → L-cysteine + Glycine  (cytoplasm)
   Genes: g.24585.CDS.1684 or g.24585.CDS.1729
   MetaNetX MNXR29604

Genes: g.24585.CDS.1684, g.24585.CDS.1729

Subsystem: Peptide metabolism